Organism: Hymenobacter wooponensis. Proteins placed by automatic annotation (unreviewed entries).

Other members. Genes: EU557_00045 (A0A4Z0MQL5), EU557_04290 (A0A4Z0MV45)

Pathway: UDP-alpha-D-xylose biosynthesis (nucleotide-sugar biosynthesis) in Hymenobacter wooponensis.
